TP53 Regulates Transcription of Genes Involved in Cytochrome C Release

Organism: Mus musculus
Source: Reactome R-MMU-6803204

Inferred computationally, by protein orthology, from the curated human pathway; names of forms and residue numbers follow that pathway's proteins.

Part of: TP53 Regulates Transcription of Cell Death Genes

Evidence (PubMed): 7834749, 14729977, 10807576, 12606722, 22766503, 11463392, 18676979, 15735003, 11511362, 11684014, 15126337, 12402042, 15607964, 23365256, 15273740, 12851404

Steps, following the curated links (steps without a link are placed after those that make their inputs):

1. TRIAP1 binds PRELID1, PRELID3A
Inputs: TRIAP1 + PRELID1, PRELID3A
Outputs: TRIAP1:PRELID1, PRELID3A
Takes place in: mitochondrial intermembrane space
Where:
  PRELID1, PRELID3A = any of Prelid1, Prelid3a
  TRIAP1:PRELID1, PRELID3A = complex of TRIAP1, PRELID1, PRELID3A
Evidence (PubMed): 26071602, 23931759
Next: step 2

2. TRIAP1:PRELID1, PRELID3A transports PA from the outer to the inner mitochondrial membrane
Inputs: PA [mitochondrial outer membrane]
Outputs: PA [mitochondrial inner membrane]
Catalyst: TRIAP1:PRELID1, PRELID3A [mitochondrial intermembrane space], lipid carrier activity
Where:
  PA = phosphatidate(2-)
Evidence (PubMed): 26071602, 23931759
Follows, from another pathway: 1-acyl LPA is acylated to PA by AGPAT5 (OM) (in Synthesis of PA)

3. STEAP3 binds BNIP3L
Inputs: STEAP3 [endosome membrane] + BNIP3L [mitochondrial outer membrane]
Outputs: STEAP3:BNIP3L [mitochondrial outer membrane]
Where:
  STEAP3:BNIP3L = complex of STEAP3, BNIP3L
Evidence (PubMed): 12606722, 25080938

4. ATM phosphorylates ZNF420
Inputs: ATP + Zfp420(1-688)
Outputs: ADP + phospho-Zfp420
Takes place in: nucleoplasm
Catalyst: phospho-Atm, protein serine/threonine kinase activity (EC 2.7.11.-)
Where:
  phospho-Zfp420: with O-phospho-L-serine at 68
  phospho-Atm: with O-phospho-L-serine at 1981, N6-acetyl-L-lysine at 3016
Evidence (PubMed): 22334068, 19377469
Follows, from another pathway: MRN activates ATM (in Sensing of DNA Double Strand Breaks)

Members (7): Atm, Bnip3l, Prelid1, Prelid3a, Steap3, Triap1, Zfp420